PlantSEED subsystem: D-mannitol and D-mannose degradation

Organism: Ricinus communis. PlantSEED functional roles with their genes and reactions; genes were assigned by protein similarity to curated Arabidopsis enzymes.

Hexokinase (EC 2.7.1.1)
  genes: 30169.m006483, 29912.m005437, 30146.m003501
  ATP + beta-D-Glucose <=> ADP + H+ + beta-D-Glucose 6-phosphate
  ATP + MANNOSE <=> ADP + H+ + D-mannose-6-phosphate
  ATP + alpha-D-Galactose <=> ADP + H+ + D-Galactose 1-phosphate
  ATP + alpha-D-Glucose <=> ADP + H+ + alpha-D-Glucose 6-phosphate
  ATP + beta-D-Fructose <=> ADP + H+ + beta-D-Fructose 6-phosphate
Mannose-6-phosphate isomerase (EC 5.3.1.8)
  genes: 29980.m000173, 30066.m000716
  D-mannose-6-phosphate <=> beta-D-Fructose 6-phosphate

Class: Carbohydrates

MetaCyc pathways covered: D-mannose degradation; mannitol degradation II